glycogen degradation I in Halopteris paniculata
Subsystem of phaeogem Halopteris paniculata, a genome-scale metabolic model of Halopteris paniculata. It holds 5 reactions and 18 genes.

1. glycogen phosphorylase (GLYCOPHOSPHORYL-RXN)
   a glycogen + phosphate -> an α-limit dextrin + α-D-glucopyranose 1-phosphate  (cytosol)
   Genes: (H_paniculata_contig8864_16755_1) or (H_paniculata_contig10091_76_1) or (H_paniculata_contig3688_9737_1)

2. alpha-D-Glucose 1-phosphate 1,6-phosphomutase (PHOSPHOGLUCMUT-RXN)
   α-D-glucopyranose 1-phosphate <-> D-glucopyranose 6-phosphate  (cytosol)
   Genes: (H_paniculata_contig85_16480_1) or (H_paniculata_contig593_13561_1) or (H_paniculata_contig3275_8791_1) or (H_paniculata_contig615_13864_1) or (H_paniculata_contig7138_15115_1)

3. Amylomaltase (maltotriose) (AMYLOMALT-RXN)
   maltotetraose + D-glucopyranose <-> maltotriose + maltose  (cytosol)
   Genes: H_paniculata_contig14604_2762_1

4. Maltodextrin glucosidase (maltotriose) (RXN0-5183)
   maltotriose + H2O -> maltose + D-glucopyranose  (cytosol)
   Genes: (H_paniculata_contig21288_5585_1) or (H_paniculata_contig15489_3208_1) or (H_paniculata_contig1797_4327_1) or (H_paniculata_contig15903_3422_1) or (H_paniculata_contig15489_3209_1)

5. hexokinase (GLUCOKIN-RXN)
   D-glucopyranose + ATP -> D-glucopyranose 6-phosphate + ADP + H+  (cytosol)
   Genes: (H_paniculata_contig1540_3169_1) or (H_paniculata_contig4285_10958_1) or (H_paniculata_contig713_15103_1) or (H_paniculata_contig5919_13543_1)